L-valine degradation in Pollutimonas thiosulfatoxidans

Class: Amino-acid degradation. Proteins placed by automatic annotation (unreviewed entries).

Member: 3-hydroxyisobutyrate dehydrogenase (EC 1.1.1.31). Genes: mmsB (CKA81_05930, A0A410GAV7)
  3-hydroxy-2-methylpropanoate + NAD(+) = 2-methyl-3-oxopropanoate + NADH + H(+) [RHEA:17681]
